L-proline biosynthesis in Mycolicibacterium hassiacum DSM 44199

Class: Amino-acid biosynthesis. Proteins placed by automatic annotation (unreviewed entries).

Sub-pathway: L-glutamate 5-semialdehyde from L-glutamate
Step 1 of 2: glutamate 5-kinase (EC 2.7.2.11). Genes: proB (C731_2916, K5BJH0)
  L-glutamate + ATP = L-glutamyl 5-phosphate + ADP [RHEA:14877]
Step 2 of 2: glutamate-5-semialdehyde dehydrogenase (EC 1.2.1.41). Genes: proA (C731_2902, K5BAZ2)
  L-glutamate 5-semialdehyde + phosphate + NADP(+) = L-glutamyl 5-phosphate + NADPH + H(+) [RHEA:19541]

Sub-pathway: L-proline from L-glutamate 5-semialdehyde
Step 1 of 1: pyrroline-5-carboxylate reductase (EC 1.5.1.2). Genes: proC (C731_0833, K5BCC2)
  L-proline + NADP(+) = (S)-1-pyrroline-5-carboxylate + NADPH + 2 H(+) [RHEA:14109]
  L-proline + NAD(+) = (S)-1-pyrroline-5-carboxylate + NADH + 2 H(+) [RHEA:14105]
